Cationic antimicrobial peptide (CAMP) resistance - Thermus thermophilus HB27
KEGG pathway tth01503
Organism: Thermus thermophilus HB27 (Prokaryotes > Bacteria > Deinococcota > Thermus)
The steps and any description are KEGG's general ones. This genome's genes are matched to them by orthology.
Class: Human Diseases > Drug resistance: antimicrobial

Interactions and regulation (reference wiring, genes placed by orthology):
- TT_C0378 [acrA] binds TT_C0377 [acrB].
- The complex of TT_C0378 [acrA] + TT_C0377 [acrB] binds TT_C0380 [tolC]/TT_C0645 [tolC].

Genes:
- TT_C1006: N-acetylmuramoyl-L-alanine amidase [K01448; EC 3.5.1.28]
- TT_C0378: hypothetical membrane spanning protein [K03585]
- TT_C0377: acriflavin resistance protein B [K18138]
- TT_C0380: hypothetical protein [K12340]
- TT_C0645: hypothetical protein [K12340]
